A KEGG organism pathway
Organism: Nocardia mangyaensis (Prokaryotes > Bacteria > Actinomycetota > Nocardia)
Derived from the reference map by orthology, which does not show that the pathway is active here.

## Reaction sequence 1
1. Propanoyl-CoA => (S)-Methylmalonyl-CoA. ATP + Propanoyl-CoA + HCO3- <=> ADP + Orthophosphate + (S)-Methylmalonyl-CoA (R01859, EC 6.4.1.3). Catalysed by acetyl-CoA/propionyl-CoA/long-chain acyl-CoA carboxylase, biotin carboxylase, biotin carboxyl carrier protein: BOX37_04845; acetyl-CoA/propionyl-CoA carboxylase carboxyl transferase subunit: BOX37_07855; propionyl-CoA/long-chain acyl-CoA carboxylase carboxyl transferase subunit: BOX37_04870.
2. (S)-Methylmalonyl-CoA <=> (R)-Methylmalonyl-CoA. (R)-Methylmalonyl-CoA <=> (S)-Methylmalonyl-CoA (R02765, EC 5.1.99.1). Catalysed by methylmalonyl-CoA/ethylmalonyl-CoA epimerase: BOX37_12990, BOX37_25235.
3. (R)-Methylmalonyl-CoA <=> Succinyl-CoA (R00833, EC 5.4.99.2). Catalysed by methylmalonyl-CoA mutase: BOX37_16830, BOX37_16835; methylmalonyl-CoA mutase, N-terminal domain: BOX37_18510; methylmalonyl-CoA mutase, C-terminal domain: BOX37_18505.

## Reaction sequence 2 (genes listed for only part of it)
1. L-Leucine <=> 4-Methyl-2-oxopentanoate. L-Leucine + 2-Oxoglutarate <=> 4-Methyl-2-oxopentanoate + L-Glutamate (R01090, EC 2.6.1.42). Catalysed by branched-chain amino acid aminotransferase: BOX37_01430, BOX37_08760.
2. 4-Methyl-2-oxopentanoate + Enzyme N6-(lipoyl)lysine => [Dihydrolipoyllysine-residue (2-methylpropanoyl)transferase] S-(3-methylbutanoyl)dihydrolipoyllysine. 4-Methyl-2-oxopentanoate + Thiamin diphosphate <=> 3-Methyl-1-hydroxybutyl-ThPP + CO2 (R07601, EC 1.2.4.4). Catalysed by 2-oxoisovalerate dehydrogenase E1 component subunit alpha: BOX37_05075; 2-oxoisovalerate dehydrogenase E1 component subunit beta: BOX37_05070; 2-oxoisovalerate dehydrogenase E1 component: BOX37_19005. Then: 3-Methyl-1-hydroxybutyl-ThPP + Enzyme N6-(lipoyl)lysine <=> [Dihydrolipoyllysine-residue (2-methylpropanoyl)transferase] S-(3-methylbutanoyl)dihydrolipoyllysine + Thiamin diphosphate (R07602, EC 1.2.4.4). Catalysed by 2-oxoisovalerate dehydrogenase E1 component subunit alpha: BOX37_05075; 2-oxoisovalerate dehydrogenase E1 component subunit beta: BOX37_05070; 2-oxoisovalerate dehydrogenase E1 component: BOX37_19005.
3. [Dihydrolipoyllysine-residue (2-methylpropanoyl)transferase] S-(3-methylbutanoyl)dihydrolipoyllysine => 3-Methylbutanoyl-CoA + Enzyme N6-(dihydrolipoyl)lysine. 3-Methylbutanoyl-CoA + Enzyme N6-(dihydrolipoyl)lysine <=> CoA + [Dihydrolipoyllysine-residue (2-methylpropanoyl)transferase] S-(3-methylbutanoyl)dihydrolipoyllysine (R04097, EC 2.3.1.168). Catalysed by 2-oxoisovalerate dehydrogenase E2 component (dihydrolipoyl transacylase): BOX37_05065.
4. Enzyme N6-(dihydrolipoyl)lysine => Enzyme N6-(lipoyl)lysine. Enzyme N6-(dihydrolipoyl)lysine + NAD+ <=> Enzyme N6-(lipoyl)lysine + NADH + H+ (R07618, EC 1.8.1.4). Catalysed by dihydrolipoyl dehydrogenase: BOX37_20080, BOX37_30195.
5. From the product of step 3: 3-Methylbutanoyl-CoA => 3-Methylcrotonyl-CoA. 3-Methylbutanoyl-CoA + FAD <=> 3-Methylcrotonyl-CoA + FADH2 (R04095, EC 1.3.8.7). Catalysed by acyl-CoA dehydrogenase: BOX37_00055, BOX37_02030, BOX37_10430, BOX37_14560, BOX37_15480, BOX37_17125, BOX37_18385, BOX37_18410, BOX37_21100, BOX37_23755, BOX37_30510.
6. 3-Methylcrotonyl-CoA => 3-Methylglutaconyl-CoA. ATP + 3-Methylcrotonyl-CoA + HCO3- <=> ADP + Orthophosphate + 3-Methylglutaconyl-CoA (R04138, EC 6.4.1.4). Catalysed by 3-methylcrotonyl-CoA carboxylase alpha subunit: BOX37_28915; 3-methylcrotonyl-CoA carboxylase beta subunit: BOX37_28910.
7. 3-Methylglutaconyl-CoA <=> (S)-3-Hydroxy-3-methylglutaryl-CoA. Reaction R02085. No gene is listed for this step.
8. (S)-3-Hydroxy-3-methylglutaryl-CoA => Acetoacetate. (S)-3-Hydroxy-3-methylglutaryl-CoA <=> Acetyl-CoA + Acetoacetate (R01360, EC 4.1.3.4). Catalysed by hydroxymethylglutaryl-CoA lyase: BOX37_24790.

## Further reactions
3-Methyl-2-oxobutanoic acid + Thiamin diphosphate => 2-Methyl-1-hydroxypropyl-ThPP. 3-Methyl-2-oxobutanoic acid + Thiamin diphosphate <=> 2-Methyl-1-hydroxypropyl-ThPP + CO2 (R07599, EC 1.2.4.4). Catalysed by 2-oxoisovalerate dehydrogenase E1 component subunit alpha: BOX37_05075; 2-oxoisovalerate dehydrogenase E1 component subunit beta: BOX37_05070; 2-oxoisovalerate dehydrogenase E1 component: BOX37_19005.
2-Methyl-1-hydroxypropyl-ThPP + Enzyme N6-(lipoyl)lysine <=> [Dihydrolipoyllysine-residue (2-methylpropanoyl)transferase] S-(2-methylpropanoyl)dihydrolipoyllysine + Thiamin diphosphate (R07600, EC 1.2.4.4). Catalysed by 2-oxoisovalerate dehydrogenase E1 component subunit alpha: BOX37_05075; 2-oxoisovalerate dehydrogenase E1 component subunit beta: BOX37_05070; 2-oxoisovalerate dehydrogenase E1 component: BOX37_19005.
(S)-3-Methyl-2-oxopentanoic acid + Thiamin diphosphate => 2-Methyl-1-hydroxybutyl-ThPP. (S)-3-Methyl-2-oxopentanoic acid + Thiamin diphosphate <=> 2-Methyl-1-hydroxybutyl-ThPP + CO2 (R07603, EC 1.2.4.4). Catalysed by 2-oxoisovalerate dehydrogenase E1 component subunit alpha: BOX37_05075; 2-oxoisovalerate dehydrogenase E1 component subunit beta: BOX37_05070; 2-oxoisovalerate dehydrogenase E1 component: BOX37_19005.
Enzyme N6-(lipoyl)lysine + 2-Methyl-1-hydroxybutyl-ThPP => [Dihydrolipoyllysine-residue (2-methylpropanoyl)transferase] S-(2-methylbutanoyl)dihydrolipoyllysine + Thiamin diphosphate. 2-Methyl-1-hydroxybutyl-ThPP + Enzyme N6-(lipoyl)lysine <=> [Dihydrolipoyllysine-residue (2-methylpropanoyl)transferase] S-(2-methylbutanoyl)dihydrolipoyllysine + Thiamin diphosphate (R07604, EC 1.2.4.4). Catalysed by 2-oxoisovalerate dehydrogenase E1 component subunit alpha: BOX37_05075; 2-oxoisovalerate dehydrogenase E1 component subunit beta: BOX37_05070; 2-oxoisovalerate dehydrogenase E1 component: BOX37_19005.
[Dihydrolipoyllysine-residue (2-methylpropanoyl)transferase] S-(2-methylbutanoyl)dihydrolipoyllysine => (S)-2-Methylbutanoyl-CoA + Enzyme N6-(dihydrolipoyl)lysine. (S)-2-Methylbutanoyl-CoA + Enzyme N6-(dihydrolipoyl)lysine <=> CoA + [Dihydrolipoyllysine-residue (2-methylpropanoyl)transferase] S-(2-methylbutanoyl)dihydrolipoyllysine (R03174, EC 2.3.1.168). Catalysed by 2-oxoisovalerate dehydrogenase E2 component (dihydrolipoyl transacylase): BOX37_05065.
(S)-2-Methylbutanoyl-CoA => 2-Methylbut-2-enoyl-CoA. (S)-2-Methylbutanoyl-CoA + Acceptor <=> 2-Methylbut-2-enoyl-CoA + Reduced acceptor (R03172, EC 1.3.8.5, 1.3.8.7). Catalysed by acyl-CoA dehydrogenase: BOX37_00055, BOX37_02030, BOX37_10430, BOX37_14560, BOX37_15480, BOX37_17125, BOX37_18385, BOX37_18410, BOX37_21100, BOX37_23755, BOX37_30510; short-chain 2-methylacyl-CoA dehydrogenase: BOX37_28920.
2-Methylbut-2-enoyl-CoA => (2S,3S)-3-Hydroxy-2-methylbutanoyl-CoA. (2S,3S)-3-Hydroxy-2-methylbutanoyl-CoA <=> 2-Methylbut-2-enoyl-CoA + H2O (R04204, EC 4.2.1.17). Catalysed by enoyl-CoA hydratase: BOX37_05160, BOX37_22985; 3-hydroxyacyl-CoA dehydrogenase / enoyl-CoA hydratase / 3-hydroxybutyryl-CoA epimerase: BOX37_01270, BOX37_15490.
(2S,3S)-3-Hydroxy-2-methylbutanoyl-CoA <=> 2-Methylacetoacetyl-CoA. (2S,3S)-3-Hydroxy-2-methylbutanoyl-CoA + NAD+ <=> 2-Methylacetoacetyl-CoA + NADH + H+ (R04203, EC 1.1.1.35). Catalysed by 3-hydroxyacyl-CoA dehydrogenase / enoyl-CoA hydratase / 3-hydroxybutyryl-CoA epimerase: BOX37_01270, BOX37_15490.
2-Methylacetoacetyl-CoA => Propanoyl-CoA + Acetyl-CoA. Propanoyl-CoA + Acetyl-CoA <=> CoA + 2-Methylacetoacetyl-CoA (R00927, EC 2.3.1.16). Catalysed by acetyl-CoA acyltransferase: BOX37_02260, BOX37_02325, BOX37_11905, BOX37_14650, BOX37_14785, BOX37_18390, BOX37_31795.
Acetyl-CoA <=> Acetoacetyl-CoA. 2 Acetyl-CoA <=> CoA + Acetoacetyl-CoA (R00238, EC 2.3.1.16, 2.3.1.9). Catalysed by acetyl-CoA C-acetyltransferase: BOX37_02260, BOX37_02325, BOX37_01265, BOX37_02345, BOX37_12915, BOX37_15485, BOX37_17555, BOX37_17575, BOX37_18325, BOX37_18365, BOX37_25230, BOX37_26030, BOX37_31375, BOX37_32075; acetyl-CoA acyltransferase: BOX37_02260, BOX37_02325, BOX37_11905, BOX37_14650, BOX37_14785, BOX37_18390, BOX37_31795.
[Dihydrolipoyllysine-residue (2-methylpropanoyl)transferase] S-(2-methylpropanoyl)dihydrolipoyllysine => 2-Methylpropanoyl-CoA + Enzyme N6-(dihydrolipoyl)lysine. 2-Methylpropanoyl-CoA + Enzyme N6-(dihydrolipoyl)lysine <=> CoA + [Dihydrolipoyllysine-residue (2-methylpropanoyl)transferase] S-(2-methylpropanoyl)dihydrolipoyllysine (R02662, EC 2.3.1.168). Catalysed by 2-oxoisovalerate dehydrogenase E2 component (dihydrolipoyl transacylase): BOX37_05065.
2-Methylpropanoyl-CoA => 2-Methylprop-2-enoyl-CoA. 2-Methylpropanoyl-CoA + Acceptor <=> 2-Methylprop-2-enoyl-CoA + Reduced acceptor (R02661, EC 1.3.8.5, 1.3.8.7). Catalysed by acyl-CoA dehydrogenase: BOX37_00055, BOX37_02030, BOX37_10430, BOX37_14560, BOX37_15480, BOX37_17125, BOX37_18385, BOX37_18410, BOX37_21100, BOX37_23755, BOX37_30510; short-chain 2-methylacyl-CoA dehydrogenase: BOX37_28920.
2-Methylprop-2-enoyl-CoA => (S)-3-Hydroxyisobutyryl-CoA. 2-Methylprop-2-enoyl-CoA + H2O <=> (S)-3-Hydroxyisobutyryl-CoA (R04224, EC 4.2.1.17). Catalysed by enoyl-CoA hydratase: BOX37_05160, BOX37_22985; 3-hydroxyacyl-CoA dehydrogenase / enoyl-CoA hydratase / 3-hydroxybutyryl-CoA epimerase: BOX37_01270, BOX37_15490.
(S)-3-Hydroxyisobutyrate <=> (S)-Methylmalonate semialdehyde. (S)-3-Hydroxyisobutyrate + NAD+ <=> (S)-Methylmalonate semialdehyde + NADH + H+ (R05066, EC 1.1.1.31). Catalysed by 3-hydroxyisobutyrate dehydrogenase: BOX37_05660.
(S)-Methylmalonate semialdehyde => Methylmalonate. (S)-Methylmalonate semialdehyde + NAD+ + H2O <=> Methylmalonate + NADH + H+ (R03869, EC 1.2.1.3). Catalysed by aldehyde dehydrogenase (NAD+): BOX37_18225, BOX37_21990, BOX37_31475.
3-Methylcrotonyl-CoA <=> 3-Hydroxyisovaleryl-CoA. 3-Hydroxyisovaleryl-CoA <=> 3-Methylcrotonyl-CoA + H2O (R04137, EC 4.2.1.17). Catalysed by enoyl-CoA hydratase: BOX37_05160, BOX37_22985; 3-hydroxyacyl-CoA dehydrogenase / enoyl-CoA hydratase / 3-hydroxybutyryl-CoA epimerase: BOX37_01270, BOX37_15490.
Acetoacetate => Acetoacetyl-CoA. ATP + Acetoacetate + CoA <=> AMP + Diphosphate + Acetoacetyl-CoA (R01357, EC 6.2.1.16). Catalysed by acetoacetyl-CoA synthetase: BOX37_19940, BOX37_28935.
L-Valine <=> 3-Methyl-2-oxobutanoic acid. L-Valine + 2-Oxoglutarate <=> 3-Methyl-2-oxobutanoic acid + L-Glutamate (R01214, EC 2.6.1.42). Catalysed by branched-chain amino acid aminotransferase: BOX37_01430, BOX37_08760.
L-Valine <=> 3-Methyl-2-oxobutanoic acid. L-Valine + H2O + NAD+ <=> 3-Methyl-2-oxobutanoic acid + Ammonia + NADH + H+ (R01434, EC 1.4.1.23). Catalysed by valine dehydrogenase (NAD+): BOX37_22850.
2-Methyl-3-oxopropanoate => Propanoyl-CoA. 2-Methyl-3-oxopropanoate + CoA + NAD+ <=> Propanoyl-CoA + CO2 + NADH + H+ (R00922, EC 1.2.1.27). Catalysed by malonate-semialdehyde dehydrogenase (acetylating) / methylmalonate-semialdehyde dehydrogenase: BOX37_05645, BOX37_21160.
L-Isoleucine <=> (S)-3-Methyl-2-oxopentanoic acid. L-Isoleucine + 2-Oxoglutarate <=> (S)-3-Methyl-2-oxopentanoic acid + L-Glutamate (R02199, EC 2.6.1.42). Catalysed by branched-chain amino acid aminotransferase: BOX37_01430, BOX37_08760.

The pathway described above: Valine, leucine and isoleucine degradation - Nocardia mangyaensis
KEGG pathway nsl00280
Class: Metabolism > Amino acid metabolism

## Modules complete in this genome
Propanoyl-CoA metabolism, propanoyl-CoA => succinyl-CoA (M00741)
